2663847.3 (emmamglass/ProbioticsAndWomensHealth): Starch and sucrose metabolism
Organism: Arsenicicoccus cauae
15 reactions and 22 genes.
The model file names no subsystems; reactions are grouped by the subsystem or pathway that their identifiers have in BiGG, VMH, KEGG or MetaCyc, so a group may be only a fragment of its pathway.
The model names genes by KEGG entries, such as ars:ADJ73_10560. These are probably homologs, not this organism's own genes.

1. D-Glucoside glucohydrolase (rxn06403_c), EC 3.2.1.21
   D-Glucoside + H2O <=> D-Glucose + ROH  (cytosol)
   Genes: ars:ADJ73_10560 or noa:BKM31_32915 or lxy:O159_27230 or now:GBF35_11770

2. Cellobiose Glucohydrolase (rxn33580_c), EC 3.2.1.21
   CELB + H2O <=> 2 beta-D-Glucose  (cytosol)
   Genes: ars:ADJ73_10560 or noa:BKM31_32915 or lxy:O159_27230 or now:GBF35_11770

3. R06212 (rxn15604_c), EC 2.7.1.69
   Sucrose + Protein N-pros-phosphohistidine <=> 6-Phosphosucrose + Protein histidine  (cytosol)
   Genes: scp:HMPREF0833_11118

4. Beta-Fructofuranosidase (rxn30018_c), EC 3.2.1.26
   H2O + 6-Phosphosucrose <=> D-Fructose + D-glucose-6-phosphate  (cytosol)
   Genes: ppc:HMPREF9154_2934

5. 1,4-alpha-D-Glucan:orthophosphate alpha-D-glucosyltransferase (rxn31426_c), EC 2.4.1.1
   Amylose + Glucose-1-phosphate <=> Starch + Phosphate  (cytosol)
   Genes: ars:ADJ73_09680 or actc:CHIBA101_0107 or ars:ADJ73_15550 or mlu:Mlut_11750

6. Udpglucose:D-Glucose-6-Phosphate 1-Alpha-D-Glucosyltransferase, Nucleus (rxn35505_c), EC 2.4.1.15
   UDP-glucose + 6-O-phosphonato-alpha-D-glucopyranose <=> Trehalose 6-phosphate + UDP  (cytosol)
   Genes: ars:ADJ73_01160

7. R06228 (rxn38812_c), EC 3.1.3.12
   H2O + Trehalose 6-phosphate <=> Phosphate + TRHL  (cytosol)
   Genes: cmq:B840_10780 or ars:ADJ73_01165

8. Maltose alpha-D-glucosylmutase (rxn15226_c), EC 5.4.99.16
   Maltose <=> TRHL  (cytosol)
   Genes: ars:ADJ73_15560

9. R06088 (rxn28256_c), EC 3.2.1.20, 3.2.1.26, 3.2.1.48
   H2O + Sucrose <=> FRUCTOSE + ALPHA-D-GLUCOSE  (cytosol)
   Genes: ppc:HMPREF9154_2934 or dco:SAMEA4475696_1400 or lmoi:VV02_07405 or ars:ADJ73_09665

10. Alpha,Alpha-Trehalose:Orthophosphate Beta-D-Glucosyltransferase (rxn15360_c), EC 2.4.1.64
   beta-D-Glucose 1-phosphate + ALPHA-D-GLUCOSE => TRHL + Phosphate  (cytosol)
   Genes: gez:FE251_14740

11. maltose glucohydrolase (rxn32595_c), EC 3.2.1.20
   Maltose + H2O <=> 2 ALPHA-D-GLUCOSE  (cytosol)
   Genes: dco:SAMEA4475696_1400 or lmoi:VV02_07405 or ars:ADJ73_09665

12. Hexokinase (rxn38344_c), EC 2.7.1.1, 2.7.1.4
   ATP + FRUCTOSE <=> ADP + H+ + 6-O-phosphonato-beta-D-fructofuranose  (cytosol)
   Genes: ars:ADJ73_08335

13. UDP glucuronic epimerase (rxn38824_c), EC 5.1.3.6
   UDPglucuronate <=> UDPgalacturonate  (cytosol)
   Genes: deo:CAY53_10930

14. Ctp:Alpha-D-Glucose-1-Phosphate Cytidylyltransferase (rxn00702_c), EC 2.7.7.33
   CTP + Glucose-1-phosphate <=> CDP-glucose + PPi  (cytosol)
   Genes: ars:ADJ73_01640

15. beta-D-Glucose 1-phosphate 1,6-phosphomutase (rxn01967_c), EC 5.4.2.6
   beta-D-Glucose 1-phosphate <=> beta-D-Glucose 6-phosphate  (cytosol)
   Genes: ttf:THTE_0640